External stimuli response > virus > virus infection
Arabidopsis thaliana, MapMan bin assignment (PLAZA 5.0)

Identifier: 26.11.3
Parent bin: External stimuli response > virus
Child terms with annotated genes: External stimuli response > virus > virus infection > susceptibility factor (EXA1) (1); External stimuli response > virus > virus infection > resistance factor (BTR1) (1)

External stimuli response > virus > virus infection > susceptibility factor (EXA1) (1):
AT5G42950

External stimuli response > virus > virus infection > resistance factor (BTR1) (1):
- BTR1L (binding to TOMV RNA 1L (long form))
